Organism: Spirodela polyrhiza
Source: MapMan bin assignment (PLAZA 5.0)

Component SMU1 (1):
Spipo6G0031400

Component SMU2 (1):
Spipo0G0033900

MapMan bin: RNA processing > pre-mRNA splicing > spliceosome-associated non-snRNP factor activities > SMU splicing factor complex
Identifier: 16.2.6.10
Parent bin: RNA processing > pre-mRNA splicing > spliceosome-associated non-snRNP factor activities
Child terms with annotated genes: RNA processing > pre-mRNA splicing > spliceosome-associated non-snRNP factor activities > SMU splicing factor complex > component SMU1 (1); RNA processing > pre-mRNA splicing > spliceosome-associated non-snRNP factor activities > SMU splicing factor complex > component SMU2 (1)
